AGORA2 Veillonella ratti ACS 216 V Col6b: Fructose and mannose metabolism
Organism: Veillonella ratti ACS 216 V Col6b
3 reactions and 3 genes.

reaction | equation | compartment | EC | gene rule | PMID
FBA2: D-Fructose 1-Phosphate D-Glyceraldehyde-3-Phosphate-Lyase | D-Fructose 1-phosphate <-> Dihydroxyacetone phosphate + D-Glyceraldehyde | cytosol | 4.1.2.13 | g.28045.CDS.498 | -
FK: Fucokinase | ATP + L-fucose -> ADP + L-Fucose 1-phosphate + H+ | cytosol | 2.7.1.52 | g.28045.CDS.892 | -
XYLI2: xylose isomerase | D-glucose <-> D-Fructose | cytosol | 5.3.1.5 | g.28045.CDS.865 | -